Organism: Thermobaculum terrenum ATCC BAA-798. Proteins placed by automatic annotation (unreviewed entries).

Sub-pathway: FAD from FMN
Step 1 of 1: FAD synthase (EC 2.7.7.2); riboflavin kinase (EC 2.7.1.26). Genes: Tter_0907 (D1CFW8)
  FMN + ATP + H(+) = FAD + diphosphate [RHEA:17237]
  riboflavin + ATP = FMN + ADP + H(+) [RHEA:14357]

Pathway: FAD biosynthesis (cofactor biosynthesis) in Thermobaculum terrenum ATCC BAA-798.
